Pathway: Limonene and pinene degradation - Jannaschia sp. CCS1
KEGG pathway jan00903
Organism: Jannaschia sp. CCS1 (Prokaryotes > Bacteria > Alphaproteobacteria > Jannaschia)
The steps and any description are KEGG's general ones. This genome's genes are matched to them by orthology.
Class: Metabolism > Metabolism of terpenoids and polyketides

Reactions
  (3S,6R)-6-Isopropenyl-3-methyl-2-oxo-oxepanone => (5R)-6-Hydroxy-5-isopropenyl-2-methylhexanoate. (3S,6R)-6-Isopropenyl-3-methyl-2-oxo-oxepanone + H2O <=> (5R)-6-Hydroxy-5-isopropenyl-2-methylhexanoate (R06391, EC 3.1.1.83). Catalysed by epsilon-lactone hydrolase: Jann_2666.
  (4R,7R)-4-Isopropenyl-7-methyl-2-oxo-oxepanone => (3R)-6-Hydroxy-3-isopropenyl-heptanoate. (4R,7R)-4-Isopropenyl-7-methyl-2-oxo-oxepanone + H2O <=> (3R)-6-Hydroxy-3-isopropenyl-heptanoate (R06390, EC 3.1.1.83). Catalysed by epsilon-lactone hydrolase: Jann_2666.
  Perillyl aldehyde => Perillic acid. Perillyl aldehyde + H2O + NAD+ <=> Perillic acid + NADH + H+ (R06366, EC 1.2.1.3). Catalysed by aldehyde dehydrogenase (NAD+): Jann_4025, Jann_0786, Jann_0776.
  (3S,6S)-6-Isopropenyl-3-methyl-2-oxo-oxepanone => (5S)-6-Hydroxy-5-isopropenyl-2-methylhexanoate. (3S,6S)-6-Isopropenyl-3-methyl-2-oxo-oxepanone + H2O <=> (5S)-6-Hydroxy-5-isopropenyl-2-methylhexanoate (R06393, EC 3.1.1.83). Catalysed by epsilon-lactone hydrolase: Jann_2666.
  (4S,7R)-4-Isopropenyl-7-methyl-2-oxo-oxepanone => (3S)-6-Hydroxy-3-isopropenyl-heptanoate. (4S,7R)-4-Isopropenyl-7-methyl-2-oxo-oxepanone + H2O <=> (3S)-6-Hydroxy-3-isopropenyl-heptanoate (R06392, EC 3.1.1.83). Catalysed by epsilon-lactone hydrolase: Jann_2666.

Compounds on the reference map, across all species
(S)-Limonene; (-)-trans-Carveol; (-)-Carvone; (-)-Perillyl alcohol; Perillyl aldehyde; (R)-Limonene; Limonene-1,2-epoxide; Limonene-1,2-diol; (+)-(S)-Carvone; (4R,6R)-cis-Carveol; (1R,2R,4R)-Dihydrocarveol; (1R,2S,4R)-Neo-dihydrocarveol; (1R,4R)-Dihydrocarvone; (1S,2S,4R)-Iso-dihydrocarveol; (1S,2R,4R)-Neoiso-dihydrocarveol; (1S,4R)-Iso-dihydrocarvone; (4R,7R)-4-Isopropenyl-7-methyl-2-oxo-oxepanone; (3S,6R)-6-Isopropenyl-3-methyl-2-oxo-oxepanone; (3R)-6-Hydroxy-3-isopropenyl-heptanoate; (3R)-3-Isopropenyl-6-oxoheptanoate; (5R)-6-Hydroxy-5-isopropenyl-2-methylhexanoate; (3R)-3-Isopropenyl-6-oxoheptanoyl-CoA; (4S,6S)-cis-Carveol; (+)-trans-Carveol; (1R,2S,4S)-Neoiso-dihydrocarveol; (1R,2R,4S)-Iso-dihydrocarveol; (1R,4S)-Iso-dihydrocarvone; (1S,2S,4S)-Dihydrocarveol; (4S,7R)-4-Isopropenyl-7-methyl-2-oxo-oxepanone; (1S,4S)-Dihydrocarvone; (1S,2R,4S)-Neo-dihydrocarveol; (3S)-6-Hydroxy-3-isopropenyl-heptanoate; (3S,6S)-6-Isopropenyl-3-methyl-2-oxo-oxepanone; (3S)-3-Isopropenyl-6-oxoheptanoate; (5S)-6-Hydroxy-5-isopropenyl-2-methylhexanoate; (3S)-3-Isopropenyl-6-oxoheptanoyl-CoA; Perillic acid; Perillyl-CoA; 2-Hydroxy-4-isopropenylcyclohexane-1-carboxyl-CoA; 4-Isopropenyl-2-oxy-cyclohexanecarboxyl-CoA; 3-Isopropenylpimelyl-CoA; (1S,4R)-1-Hydroxy-2-oxolimonene; (4R)-7-Hydroxy-4-isopropenyl-7-methyl-2-oxo-oxepanone; (4S)-Limonene-1,2-epoxide; (1R,2R,4S)-Limonene-1,2-diol; (1R,4S)-1-Hydroxy-2-oxolimonene; (4S)-7-Hydroxy-4-isopropenyl-7-methyl-2-oxo-oxepanone
